Organism: Chlamydomonas reinhardtii
Source: MapMan bin assignment (PLAZA 5.0)

Genes assigned to this bin (1):
- CHLRE_03g198100v5 (uncharacterized protein)

MapMan bin: Vesicle trafficking > post-Golgi trafficking > target membrane fusion > membrane fusion complexes > Qc-type SNARE components > Bs14-group component
Identifier: 22.3.5.1.4.4
Parent bin: Vesicle trafficking > post-Golgi trafficking > target membrane fusion > membrane fusion complexes > Qc-type SNARE components
